Biotin metabolism - Conger conger (European conger)
KEGG pathway ccog00780
Organism: Conger conger (European conger) (Eukaryotes > Animals > Fishes > other Teleostei)
Projected from a reference pathway through KEGG orthologs, so not all of it need apply to this organism.
Class: Metabolism > Metabolism of cofactors and vitamins

Biotin (vitamin H or vitamin B7) is the essential cofactor of biotin-dependent carboxylases, such as pyruvate carboxylase and acetyl-CoA carboxylase. Mammals cannot synthesize biotin, while in bacteria, fungi, and plants it is synthesized from pimelate thioester through different pathways. In E. coli and many organisms, pimelate thioester is derived from malonyl-ACP. The pathway starts with the methylation to malonyl-ACP methyl ester, followed by the fatty acid chain elongation cycle to form pimeloyl-ACP methyl ester, which is then demethylated to form pimeloyl-ACP. Pimeloyl-ACP is converted to biotin through the final four steps in the biotin bicyclic ring assembly, which are conserved among biotin-producing organisms. In B. subtilis, biotin is derived from pimeloyl-ACP formed by oxidative cleavage of long-chain acyl-ACPs. Some bacteria synthesize biotin from pimeloyl-CoA derived from pimelate. Biotin is covalently attached to biotin-dependent carboxylase by biotin protein ligase, also known as holocarboxylase synthase in mammals, to form an active holocarboxylase. After degradation of the biotinylated carboxylase into biocytin, it is further degraded by biotinidase to release free biotin, which is recycled in holocarboxylase synthesis. Biotin is catabolized by beta-oxidation of the valeric acid side chain or oxidation of sulfur in the heterocyclic ring.

## Reactions
* Malonyl-[acp] methyl ester => 3-Ketoglutaryl-[acp] methyl ester. Malonyl-[acp] methyl ester + Malonyl-[acyl-carrier protein] <=> 3-Ketoglutaryl-[acp] methyl ester + CO2 + Acyl-carrier protein (R10115, EC 2.3.1.179). Catalysed by 3-oxoacyl-[acyl-carrier-protein] synthase II: oxsm (133137124).
* Glutaryl-[acp] methyl ester => 3-Ketopimeloyl-[acp] methyl ester. Glutaryl-[acp] methyl ester + Malonyl-[acyl-carrier protein] <=> 3-Ketopimeloyl-[acp] methyl ester + CO2 + Acyl-carrier protein (R10119, EC 2.3.1.179). Catalysed by 3-oxoacyl-[acyl-carrier-protein] synthase II: oxsm.
* Biotin => Biotinyl-5'-AMP. ATP + Biotin <=> Diphosphate + Biotinyl-5'-AMP (R01074, EC 6.3.4.10, 6.3.4.11, 6.3.4.15, 6.3.4.9). Catalysed by biotin---protein ligase: hlcs (133134123).
* Biotinyl-5'-AMP => Holo-[carboxylase]. Biotinyl-5'-AMP + Apo-[carboxylase] <=> AMP + Holo-[carboxylase] (R05145, EC 6.3.4.10, 6.3.4.11, 6.3.4.15, 6.3.4.9). Catalysed by biotin---protein ligase: hlcs.
* Biocytin => L-Lysine + Biotin. Biocytin + H2O <=> Biotin + L-Lysine (R01077, EC 3.5.1.12). Catalysed by biotinidase: btd (133137267).

## Compounds on the reference map, across all species
L-Lysine; Urea; Biotin; 7,8-Diaminononanoate; Pimeloyl-CoA; 8-Amino-7-oxononanoate; Malonyl-[acyl-carrier protein]; Biotinyl-CoA; Dethiobiotin; Pimelate; Biocytin; Biotinyl-5'-AMP; Holo-[carboxylase]; Malonyl-[acp] methyl ester; Pimeloyl-[acyl-carrier protein]; Pimeloyl-[acyl-carrier protein] methyl ester; 3-Ketoglutaryl-[acp] methyl ester; 3-Hydroxyglutaryl-[acp] methyl ester; Enoylglutaryl-[acp] methyl ester; Glutaryl-[acp] methyl ester; 3-Ketopimeloyl-[acp] methyl ester; 3-Hydroxypimeloyl-[acp] methyl ester; Enoylpimeloyl-[acp] methyl ester; Bisnorbiotin; Tetranorbiotin; Biotin sulfoxide; Biotin sulfone; Long-chain acyl-[acyl-carrier protein]; 8-Amino-7-(carboxyamino)nonanoate

## Related pathways
* Fatty acid biosynthesis; Lysine degradation
